Activation of the pre-replicative complex

Organism: Dictyostelium discoideum
Source: Reactome R-DDI-68962; GO: DNA replication initiation (GO:0006270)

Inferred computationally, by protein orthology, from the curated human pathway; names of forms and residue numbers follow that pathway's proteins.

Evidence (PubMed): 9829972, 10801458, 7502077, 10402192, 9038340, 11323433, 9353276, 11395502, 10970868, 11459976, 11779870, 9765232, 12169736

Part of: G1/S Transition; DNA Replication Pre-Initiation

Steps, following the curated links (steps without a link are placed after those that make their inputs):

Step 1: DNA polymerase epsilon binds at the origin
Reaction: ARS + DNA polymerase epsilon => DNA polymerase epsilon:origin complex
Compartment: nucleoplasm
Where:
  DNA polymerase epsilon = complex of POLE, POLE2, POLE3, POLE4 (DDB_G0272740)
  DNA polymerase epsilon:origin complex = complex of ARS, DNA polymerase epsilon
Evidence (PubMed): 12045100
Next: step 2

Step 2: DNA polymerase alpha:primase binds at the origin
Reaction: DNA polymerase epsilon:origin complex + DNA polymerase alpha:primase => DNA polymerase alpha:primase:DNA polymerase alpha:origin complex
Compartment: nucleoplasm
Where:
  DNA polymerase alpha:primase = complex of POLA2, POLA1, PRIM1:PRIM2
  PRIM1:PRIM2 = complex of PRIM1 (DDB_G0285853), PRIM2
  DNA polymerase alpha:primase:DNA polymerase alpha:origin complex = complex of DNA polymerase epsilon:origin complex, DNA polymerase alpha:primase
Evidence (PubMed): 10882098, 11395402, 12045100, 8253737, 10757793
Leads on, in another pathway, to: The primase component of DNA polymerase:primase synthesizes a 6-10 nucleotide RNA primer at the origin (in DNA replication initiation)

Step 3: Cdc45 associates with the pre-replicative complex at the origin
Reaction: CDK:DDK:MCM10:active pre-replicative complex + CDC45 => CDK:DDK:MCM10:active pre-replicative complex:CDC45
Compartment: nucleoplasm
Where:
  CDK:DDK:MCM10:active pre-replicative complex = complex of DDK, CDK, MCM10:active pre-replicative complex
  DDK = complex of Ghost homologue of CDC7, Ghost homologue of DBF4
  CDK = complex of CDK2 (cdk1), Ghost homologue of cyclin
  MCM10:active pre-replicative complex = complex of active pre-replicative complex, Ghost homologue of MCM10
  active pre-replicative complex = complex of MCM2-7, CDC6:ORC:origin complex
  MCM2-7 = complex of MCM2:MCM4:MCM6:MCM7, MCM3:MCM5
  MCM2:MCM4:MCM6:MCM7 = complex of MCM2, MCM4:MCM6:MCM7
  MCM4:MCM6:MCM7 = complex of MCM4, MCM6, MCM7
  MCM3:MCM5 = complex of MCM3, MCM5
  CDC6:ORC:origin complex = complex of ORC:origin of replication, CDC6 (DDB_G0275983)
  ORC:origin of replication = complex of orcE, Orc2 associated with MCM8, orcC, ORC1 (orcA), ORC4 (orcD), phospho-orcF, Ghost homologue of origin of replication
  Orc2 associated with MCM8 = complex of orcB, MCM8
  phospho-orcF: with O-phospho-L-threonine at 195
  CDK:DDK:MCM10:active pre-replicative complex:CDC45 = complex of CDK:DDK:MCM10:active pre-replicative complex, CDC45
Evidence (PubMed): 9554851, 9335335, 9660782, 11756551, 10790374, 11296242, 10430907, 10518787, 10757793, 7708676, 12438414

Members (24): DDB_G0272740, DDB_G0275983, DDB_G0285853, MCM7, cdc45, cdk1, mcm2, mcm3, mcm4, mcm5, mcm6, mcm8, orcA, orcB, orcC, orcD, orcE, orcF, polA2, pola1, pole, pole2, pole3, prim2